Mureine biosynthesis in Cedecea neteri SSMD04

Genome GCF_000757825.1 (Gammaproteobacteria); 11 of 11 orthologous groups present.

- MurA, UDP-N-acetylglucosamine enolpyruvyl transferase (COG0766; EC 2.5.1.7): JT31_RS14520 (WP_038478468.1, 420 aa)
  phosphoenolpyruvate + UDP-N-acetyl-alpha-D-glucosamine = UDP-N-acetyl-3-O-(1-carboxyvinyl)-alpha-D-glucosamine + phosphate
- MurB, UDP-N-acetylmuramate dehydrogenase (COG0812; 1.3.1.98): JT31_RS11110 (WP_038476801.1, 342 aa)
  UDP-N-acetyl-alpha-D-muramate + NADP(+) = UDP-N-acetyl-3-O-(1-carboxyvinyl)-alpha-D-glucosamine + NADPH + H(+)
- MurC, UDP-N-acetylmuramate-alanine ligase (COG0773; EC 6.3.2.8): JT31_RS08560 (WP_038475578.1, 491 aa), JT31_RS09630 (WP_038476085.1, 461 aa)
  UDP-N-acetyl-alpha-D-muramate + L-alanine + ATP = UDP-N-acetyl-alpha-D-muramoyl-L-alanine + ADP + phosphate + H(+)
- MurD, UDP-N-acetylmuramoylalanine-D-glutamate ligase (COG0771; EC 6.3.2.9): JT31_RS08575 (WP_038475587.1, 438 aa)
  UDP-N-acetyl-alpha-D-muramoyl-L-alanine + D-glutamate + ATP = UDP-N-acetyl-alpha-D-muramoyl-L-alanyl-D-glutamate + ADP + phosphate + H(+)
- MurE, UDP-N-acetylmuramyl tripeptide synthase (COG0769; EC 6.3.2.13): JT31_RS08590 (WP_038475596.1, 495 aa)
  UDP-N-acetyl-alpha-D-muramoyl-L-alanyl-D-glutamate + meso-2,6-diaminopimelate + ATP = UDP-N-acetyl-alpha-D-muramoyl-L-alanyl-gamma-D-glutamyl-meso-2,6-diaminopimelate + ADP + phosphate + H(+)
- MurF, UDP-N-acetylmuramyl pentapeptide synthase (COG0770; EC 6.3.2.10): JT31_RS08585 (WP_038475593.1, 452 aa)
  UDP-N-acetyl-alpha-D-muramoyl-L-alanyl-gamma-D-glutamyl-L-lysine + D-alanyl-D-alanine + ATP = UDP-N-acetyl-alpha-D-muramoyl-L-alanyl-gamma-D-glutamyl-L-lysyl-D-alanyl-D-alanine + ADP + phosphate + H(+)
- Rfe, UDP-N-acetylmuramyl pentapeptide phosphotransferase/UDP-N-acetylglucosamine-1-phosphate transferase (COG0472; EC 2.7.8.13): JT31_RS08580 (WP_038475590.1, 360 aa)
  UDP-N-acetyl-alpha-D-muramoyl-L-alanyl-gamma-D-glutamyl-L-lysyl-D-alanyl-D-alanine + di-trans,octa-cis-undecaprenyl phosphate = Mur2Ac(oyl-L-Ala-gamma-D-Glu-L-Lys-D-Ala-D-Ala)-di-trans,octa-cis-undecaprenyl diphosphate + UMP
- MurG, UDP-N-acetylglucosamine:LPS N-acetylglucosamine transferase (COG0707; EC 2.4.1.227): JT31_RS08565 (WP_038475580.1, 355 aa)
  Mur2Ac(oyl-L-Ala-gamma-D-Glu-L-Lys-D-Ala-D-Ala)-di-trans,octa-cis-undecaprenyl diphosphate + UDP-N-acetyl-alpha-D-glucosamine = beta-D-GlcNAc-(1->4)-Mur2Ac(oyl-L-Ala-gamma-D-Glu-L-Lys-D-Ala-D-Ala)-di-trans,octa-cis-undecaprenyl diphosphate + UDP + H(+)
- MurI, Glutamate racemase (COG0796; EC 5.1.1.3): JT31_RS11565 (WP_071842956.1, 283 aa)
  L-glutamate = D-glutamate
- DdlA, D-alanine-D-alanine ligase (COG1181; EC 6.3.2.4): JT31_RS07525 (WP_038475170.1, 366 aa), JT31_RS08555 (WP_038475575.1, 306 aa)
  2 D-alanine + ATP = D-alanyl-D-alanine + ADP + phosphate + H(+)
- Alr, Alanine racemase (COG0787; EC 5.1.1.1): JT31_RS10730 (WP_038476673.1, 359 aa), JT31_RS21860 (WP_038482160.1, 356 aa)
  L-alanine = D-alanine
